Propanoate degradation in Gimesia aquarii

Class: Organic acid metabolism. Proteins placed by automatic annotation (unreviewed entries).

Member: methylisocitrate lyase (EC 4.1.3.30). Genes: prpB (V202x_08820, A0A517WQJ6)
  (2S,3R)-3-hydroxybutane-1,2,3-tricarboxylate = pyruvate + succinate [RHEA:16809]
